AMP biosynthesis via salvage pathway in Novosphingobium marinum

Class: Purine metabolism. Proteins placed by automatic annotation (unreviewed entries).

Sub-pathway: AMP from ADP
Step 1 of 1: adenylate kinase (EC 2.7.4.3). Genes: adk (FHS75_001646, A0A7Y9XVM3)
  AMP + ATP = 2 ADP [RHEA:12973]

Sub-pathway: AMP from adenine
Step 1 of 1: adenine phosphoribosyltransferase (EC 2.4.2.7). Genes: apt (FHS75_000968, A0A7Y9XU53)
  AMP + diphosphate = 5-phospho-alpha-D-ribose 1-diphosphate + adenine [RHEA:16609]
